# Lipid metabolism > lipid degradation > glycerol metabolism

Organism: Zea mays
Source: MapMan bin assignment (PLAZA 5.0)

Lipid metabolism > lipid degradation > glycerol metabolism > glycerol-3-phosphatase (2):
- LOC100283340 (uncharacterized LOC100283340)
- LOC100217236 ((DL)-glycerol-3-phosphatase 2)

Lipid metabolism > lipid degradation > glycerol metabolism > glycerol kinase (1):
LOC100193522

Lipid metabolism > lipid degradation > glycerol metabolism > NAD-dependent glycerol-3-phosphate dehydrogenase (3):
- LOC100191807 (glycerol-3-phosphate dehydrogenase)
- LOC100273469 (Glycerol-3-phosphate dehydrogenase [NAD(+)] GPDHC1 cytosolic)
- LOC100273065 (glycerol-3-phosphate dehydrogenase)

Lipid metabolism > lipid degradation > glycerol metabolism > FAD-dependent glycerol-3-phosphate dehydrogenase (1):
LOC100191950

Identifier: 5.7.4
Parent bin: Lipid metabolism > lipid degradation
Child terms with annotated genes: Lipid metabolism > lipid degradation > glycerol metabolism > glycerol-3-phosphatase (2); Lipid metabolism > lipid degradation > glycerol metabolism > glycerol kinase (1); Lipid metabolism > lipid degradation > glycerol metabolism > NAD-dependent glycerol-3-phosphate dehydrogenase (3); Lipid metabolism > lipid degradation > glycerol metabolism > FAD-dependent glycerol-3-phosphate dehydrogenase (1)
